UDP-N-acetyl-alpha-D-glucosamine biosynthesis in Lodderomyces metapsilosis

Class: Nucleotide-sugar biosynthesis. Proteins placed by automatic annotation (unreviewed entries).

Sub-pathway: N-acetyl-alpha-D-glucosamine 1-phosphate from alpha-D-glucosamine 6-phosphate (route I)
Step 1 of 2: glucosamine-phosphate N-acetyltransferase (EC 2.3.1.4). Genes: I9W82_004825 (A0A8H7Z8F9)
  D-glucosamine 6-phosphate + acetyl-CoA = N-acetyl-D-glucosamine 6-phosphate + CoA + H(+) [RHEA:10292]
Step 2 of 2: phosphoacetylglucosamine mutase (EC 5.4.2.3). Genes: I9W82_002636 (A0A8H8DDC5)
  N-acetyl-alpha-D-glucosamine 1-phosphate = N-acetyl-D-glucosamine 6-phosphate [RHEA:23804]

Sub-pathway: alpha-D-glucosamine 6-phosphate from D-fructose 6-phosphate
Step 1 of 1: glutamine--fructose-6-phosphate transaminase (isomerizing) (EC 2.6.1.16). Genes: I9W82_003073 (A0A8H7ZG21)
  D-fructose 6-phosphate + L-glutamine = D-glucosamine 6-phosphate + L-glutamate [RHEA:13237]
